Dioxin degradation - Pandoraea sp. NE5
KEGG pathway pann00621
Organism: Pandoraea sp. NE5 (Prokaryotes > Bacteria > Betaproteobacteria > Pandoraea)
Derived from the reference map by orthology, which does not show that the pathway is active here.
Class: Metabolism > Xenobiotics biodegradation and metabolism

Reactions:
* 2-Hydroxy-2,4-pentadienoate => 4-Hydroxy-2-oxopentanoate. 2-Hydroxy-2,4-pentadienoate + H2O <=> 4-Hydroxy-2-oxopentanoate (R02601, EC 4.2.1.80). Catalysed by 2-keto-4-pentenoate hydratase: mhpD_1 (PanNE5_01410), mhpD_2 (PanNE5_04150), mhpD_3 (PanNE5_18690).
* 4-Hydroxy-2-oxopentanoate => Pyruvate + Acetaldehyde. Acetaldehyde + Pyruvate <=> 4-Hydroxy-2-oxopentanoate (R00750, EC 4.1.3.39). Catalysed by 4-hydroxy 2-oxovalerate aldolase: mhpE (PanNE5_00340).
* Acetaldehyde => Acetyl-CoA. Acetaldehyde + CoA + NAD+ <=> Acetyl-CoA + NADH + H+ (R00228, EC 1.2.1.10). Catalysed by acetaldehyde dehydrogenase: mhpF (PanNE5_00350).
* 2-Hydroxymuconate <=> gamma-Oxalocrotonate (R03966, EC 5.3.2.6). Catalysed by 4-oxalocrotonate tautomerase: PanNE5_04160, PanNE5_24580, PanNE5_30070, PanNE5_36180.
* gamma-Oxalocrotonate => 2-Hydroxy-2,4-pentadienoate. gamma-Oxalocrotonate <=> 2-Hydroxy-2,4-pentadienoate + CO2 (R02602, EC 4.1.1.77). Catalysed by 2-oxo-3-hexenedioate decarboxylase: PanNE5_04140.
